Nutrient uptake > metal homeostasis > iron > regulation > iron-binding sensor (HRZ/BRUTUS)
Lotus japonicus, MapMan bin assignment (PLAZA 5.0)

Identifier: 25.4.2.1.1
Parent bin: Nutrient uptake > metal homeostasis > iron > regulation

Genes assigned to this bin (3):
- Lj4g0027138
- Lj2g0002834
- Lj2g0022269
